52773.3 (emmamglass/Bacterial_Pathogens_GENRE_Database): Propanoate metabolism
Organism: Schaalia meyeri
4 reactions and 5 genes.
The model file names no subsystems; reactions are grouped by the subsystem or pathway that their identifiers have in BiGG, VMH, KEGG or MetaCyc, so a group may be only a fragment of its pathway.
The model names genes by KEGG entries, such as amy:ADJ76_00795. These are probably homologs, not this organism's own genes.

1. ATP:propanoate phosphotransferase (rxn28091_c), EC 2.7.2.1, 2.7.2.15
   Propionate + ATP <-> ADP + Propionyl phosphate  (cytosol)
   Genes: amy:ADJ76_00795

2. PTAALT-RXN (rxn28107_c), EC 2.3.1.-, 2.3.1.222, 2.3.1.8
   Phosphate + Propionyl-CoA <-> Propionyl phosphate + CoA  (cytosol)
   Genes: amy:ADJ76_00800

3. 2-Hydroxybutyrate:NAD+ oxidoreductase (rxn00741_c), EC 1.1.1.27
   2-Hydroxybutyrate + NAD <-> NADH + H+ + 2-Oxobutyrate  (cytosol)
   Genes: amy:ADJ76_02005

4. 2-Oxobutanoate formate lyase (rxn35425_c), EC 2.3.1.-, 2.3.1.54
   2-Oxobutyrate + CoA <-> Propionyl-CoA + Formate  (cytosol)
   Genes: amy:ADJ76_04250 or amy:ADJ76_04245

Genes: amy:ADJ76_04250, amy:ADJ76_04245, amy:ADJ76_00800, amy:ADJ76_00795, amy:ADJ76_02005